Organism: Brassica rapa
Source: MapMan bin assignment (PLAZA 5.0)

Genes assigned to this bin (2):
- BraA03t11704Z
- BraA05t19492Z

MapMan bin: Protein biosynthesis > ribosome biogenesis > large ribosomal subunit (LSU) > LSU processome > pre-60S ribosomal subunit nuclear assembly > PES-BOP1-WDR12 (PeBoW) complex > component BOP1
Identifier: 17.1.2.2.1.10.2
Parent bin: Protein biosynthesis > ribosome biogenesis > large ribosomal subunit (LSU) > LSU processome > pre-60S ribosomal subunit nuclear assembly > PES-BOP1-WDR12 (PeBoW) complex
